A0A8I5ZP26
Organism: Rattus norvegicus (translated from human by orthology)
Evidence: text mining, prediction, high-throughput screens or automatic expansion of pathway diagrams; not curated as such by hand
Identifier: A0A8I5ZP26

Text-mined or predicted regulation:
1. A0A8I6A803 induces transcription of A0A8I5ZP26 [GEREDB; PMID 19050256]
2. Rorc induces transcription of A0A8I5ZP26 [GEREDB; PMID 19050256]
3. Tp53 (Cellular tumor antigen p53) induces transcription of A0A8I5ZP26 [ExTRI; PMID 16230375]
4. Transcription factors without a cited paper, each regulates transcription of A0A8I5ZP26: A0A8I5ZMQ8, A6KC47, Esr1, Foxa1, Mitf, Spi1, Tfap2c [PAZAR, DoRothEA confidence D]; A0A8I6AKC1, A6HIJ2, Batf, Bcl11a, Bcl6, Pax5, Rbpj, Runx3, Terf2 [ReMap, DoRothEA confidence D]; Ebf1 [ENCODE-proximal, ReMap, DoRothEA confidence D]; Hnf4a [ENCODE-proximal, PAZAR, DoRothEA confidence D]